A KEGG organism pathway
Organism: Granulicatella adiacens (Prokaryotes > Bacteria > Bacilli > Granulicatella)
Genes are placed on KEGG's reference pathway by orthology. The organism may not use every step.
Only part of this genome's gene assignments is listed here.

## Reaction sequence 1
1. Acetyl-[acyl-carrier protein] + Malonyl-[acyl-carrier protein] => Acetoacetyl-[acp]. Acetyl-[acyl-carrier protein] + Malonyl-[acyl-carrier protein] <=> Acetoacetyl-[acp] + CO2 + Acyl-carrier protein (R04355, EC 2.3.1.179). Catalysed by 3-oxoacyl-[acyl-carrier-protein] synthase II: fabF (K8O88_00580).
2. Acetoacetyl-[acp] <=> (3R)-3-Hydroxybutanoyl-[acyl-carrier protein]. (3R)-3-Hydroxybutanoyl-[acyl-carrier protein] + NADP+ <=> Acetoacetyl-[acp] + NADPH + H+ (R04533, EC 1.1.1.100). Catalysed by 3-oxoacyl-[acyl-carrier protein] reductase: fabG (K8O88_00585).
3. (3R)-3-Hydroxybutanoyl-[acyl-carrier protein] <=> But-2-enoyl-[acyl-carrier protein]. (3R)-3-Hydroxybutanoyl-[acyl-carrier protein] <=> But-2-enoyl-[acyl-carrier protein] + H2O (R04428, EC 4.2.1.59). Catalysed by 3-hydroxyacyl-[acyl-carrier-protein] dehydratase: fabZ (K8O88_00570).
4. But-2-enoyl-[acyl-carrier protein] <=> Butyryl-[acp]. Butyryl-[acp] + NAD+ <=> But-2-enoyl-[acyl-carrier protein] + NADH + H+ (R04429, EC 1.3.1.9). Catalysed by enoyl-[acyl-carrier protein] reductase II: fabK (K8O88_00595).
5. Butyryl-[acp] + Malonyl-[acyl-carrier protein] => 3-Oxohexanoyl-[acp]. Butyryl-[acp] + Malonyl-[acyl-carrier protein] <=> 3-Oxohexanoyl-[acp] + CO2 + Acyl-carrier protein (R04952, EC 2.3.1.179). Catalysed by 3-oxoacyl-[acyl-carrier-protein] synthase II: fabF.
6. 3-Oxohexanoyl-[acp] <=> (3R)-3-Hydroxyhexanoyl-[acyl-carrier protein]. (3R)-3-Hydroxyhexanoyl-[acyl-carrier protein] + NADP+ <=> 3-Oxohexanoyl-[acp] + NADPH + H+ (R04953, EC 1.1.1.100). Catalysed by 3-oxoacyl-[acyl-carrier protein] reductase: fabG.
7. (3R)-3-Hydroxyhexanoyl-[acyl-carrier protein] <=> trans-Hex-2-enoyl-[acp]. (3R)-3-Hydroxyhexanoyl-[acyl-carrier protein] <=> trans-Hex-2-enoyl-[acp] + H2O (R04954, EC 4.2.1.59). Catalysed by 3-hydroxyacyl-[acyl-carrier-protein] dehydratase: fabZ.
8. trans-Hex-2-enoyl-[acp] <=> Hexanoyl-[acp]. Hexanoyl-[acp] + NAD+ <=> trans-Hex-2-enoyl-[acp] + NADH + H+ (R04955, EC 1.3.1.9). Catalysed by enoyl-[acyl-carrier protein] reductase II: fabK.
9. Hexanoyl-[acp] + Malonyl-[acyl-carrier protein] => 3-Oxooctanoyl-[acp]. Hexanoyl-[acp] + Malonyl-[acyl-carrier protein] <=> 3-Oxooctanoyl-[acp] + CO2 + Acyl-carrier protein (R04957, EC 2.3.1.179). Catalysed by 3-oxoacyl-[acyl-carrier-protein] synthase II: fabF.
10. 3-Oxooctanoyl-[acp] <=> (3R)-3-Hydroxyoctanoyl-[acyl-carrier protein]. (3R)-3-Hydroxyoctanoyl-[acyl-carrier protein] + NADP+ <=> 3-Oxooctanoyl-[acp] + NADPH + H+ (R04536, EC 1.1.1.100). Catalysed by 3-oxoacyl-[acyl-carrier protein] reductase: fabG.
11. (3R)-3-Hydroxyoctanoyl-[acyl-carrier protein] <=> trans-Oct-2-enoyl-[acp]. (3R)-3-Hydroxyoctanoyl-[acyl-carrier protein] <=> trans-Oct-2-enoyl-[acp] + H2O (R04537, EC 4.2.1.59). Catalysed by 3-hydroxyacyl-[acyl-carrier-protein] dehydratase: fabZ.
12. trans-Oct-2-enoyl-[acp] <=> Octanoyl-[acp]. Octanoyl-[acp] + NAD+ <=> trans-Oct-2-enoyl-[acp] + NADH + H+ (R04958, EC 1.3.1.9). Catalysed by enoyl-[acyl-carrier protein] reductase II: fabK.
13. Octanoyl-[acp] + Malonyl-[acyl-carrier protein] => 3-Oxodecanoyl-[acp]. Octanoyl-[acp] + Malonyl-[acyl-carrier protein] <=> 3-Oxodecanoyl-[acp] + CO2 + Acyl-carrier protein (R04960, EC 2.3.1.179). Catalysed by 3-oxoacyl-[acyl-carrier-protein] synthase II: fabF.
14. 3-Oxodecanoyl-[acp] <=> (3R)-3-Hydroxydecanoyl-[acyl-carrier protein]. (3R)-3-Hydroxydecanoyl-[acyl-carrier protein] + NADP+ <=> 3-Oxodecanoyl-[acp] + NADPH (R04534, EC 1.1.1.100). Catalysed by 3-oxoacyl-[acyl-carrier protein] reductase: fabG.
15. (3R)-3-Hydroxydecanoyl-[acyl-carrier protein] <=> trans-Dec-2-enoyl-[acp]. (3R)-3-Hydroxydecanoyl-[acyl-carrier protein] <=> trans-Dec-2-enoyl-[acp] + H2O (R04535, EC 4.2.1.59). Catalysed by 3-hydroxyacyl-[acyl-carrier-protein] dehydratase: fabZ.
16. trans-Dec-2-enoyl-[acp] <=> Decanoyl-[acp]. Decanoyl-[acp] + NAD+ <=> trans-Dec-2-enoyl-[acp] + NADH + H+ (R04961, EC 1.3.1.9). Catalysed by enoyl-[acyl-carrier protein] reductase II: fabK.
17. Decanoyl-[acp] + Malonyl-[acyl-carrier protein] => 3-Oxododecanoyl-[acp]. Decanoyl-[acp] + Malonyl-[acyl-carrier protein] <=> 3-Oxododecanoyl-[acp] + CO2 + Acyl-carrier protein (R04963, EC 2.3.1.179). Catalysed by 3-oxoacyl-[acyl-carrier-protein] synthase II: fabF.
18. 3-Oxododecanoyl-[acp] <=> (3R)-3-Hydroxydodecanoyl-[acyl-carrier protein]. (3R)-3-Hydroxydodecanoyl-[acyl-carrier protein] + NADP+ <=> 3-Oxododecanoyl-[acp] + NADPH + H+ (R04964, EC 1.1.1.100). Catalysed by 3-oxoacyl-[acyl-carrier protein] reductase: fabG.
19. (3R)-3-Hydroxydodecanoyl-[acyl-carrier protein] <=> trans-Dodec-2-enoyl-[acp]. (3R)-3-Hydroxydodecanoyl-[acyl-carrier protein] <=> trans-Dodec-2-enoyl-[acp] + H2O (R04965, EC 4.2.1.59). Catalysed by 3-hydroxyacyl-[acyl-carrier-protein] dehydratase: fabZ.
20. trans-Dodec-2-enoyl-[acp] <=> Dodecanoyl-[acyl-carrier protein]. Dodecanoyl-[acyl-carrier protein] + NAD+ <=> trans-Dodec-2-enoyl-[acp] + NADH + H+ (R04724, EC 1.3.1.9). Catalysed by enoyl-[acyl-carrier protein] reductase II: fabK.
21. Dodecanoyl-[acyl-carrier protein] + Malonyl-[acyl-carrier protein] => 3-Oxotetradecanoyl-[acp]. Dodecanoyl-[acyl-carrier protein] + Malonyl-[acyl-carrier protein] <=> 3-Oxotetradecanoyl-[acp] + CO2 + Acyl-carrier protein (R04726, EC 2.3.1.179). Catalysed by 3-oxoacyl-[acyl-carrier-protein] synthase II: fabF.
22. 3-Oxotetradecanoyl-[acp] <=> (3R)-3-Hydroxytetradecanoyl-[acyl-carrier protein]. (3R)-3-Hydroxytetradecanoyl-[acyl-carrier protein] + NADP+ <=> 3-Oxotetradecanoyl-[acp] + NADPH + H+ (R04566, EC 1.1.1.100). Catalysed by 3-oxoacyl-[acyl-carrier protein] reductase: fabG.
23. (3R)-3-Hydroxytetradecanoyl-[acyl-carrier protein] <=> trans-Tetradec-2-enoyl-[acp]. (3R)-3-Hydroxytetradecanoyl-[acyl-carrier protein] <=> trans-Tetradec-2-enoyl-[acp] + H2O (R04568, EC 4.2.1.59). Catalysed by 3-hydroxyacyl-[acyl-carrier-protein] dehydratase: fabZ.
24. trans-Tetradec-2-enoyl-[acp] <=> Tetradecanoyl-[acp]. Tetradecanoyl-[acp] + NAD+ <=> trans-Tetradec-2-enoyl-[acp] + NADH + H+ (R04966, EC 1.3.1.9). Catalysed by enoyl-[acyl-carrier protein] reductase II: fabK.
25. Tetradecanoyl-[acp] + Malonyl-[acyl-carrier protein] => 3-Oxohexadecanoyl-[acp]. Tetradecanoyl-[acp] + Malonyl-[acyl-carrier protein] <=> 3-Oxohexadecanoyl-[acp] + CO2 + Acyl-carrier protein (R04968, EC 2.3.1.179). Catalysed by 3-oxoacyl-[acyl-carrier-protein] synthase II: fabF.
26. 3-Oxohexadecanoyl-[acp] <=> (3R)-3-Hydroxypalmitoyl-[acyl-carrier protein]. (3R)-3-Hydroxypalmitoyl-[acyl-carrier protein] + NADP+ <=> 3-Oxohexadecanoyl-[acp] + NADPH + H+ (R04543, EC 1.1.1.100). Catalysed by 3-oxoacyl-[acyl-carrier protein] reductase: fabG.
27. (3R)-3-Hydroxypalmitoyl-[acyl-carrier protein] <=> trans-Hexadec-2-enoyl-[acp]. (3R)-3-Hydroxypalmitoyl-[acyl-carrier protein] <=> trans-Hexadec-2-enoyl-[acp] + H2O (R04544, EC 4.2.1.59). Catalysed by 3-hydroxyacyl-[acyl-carrier-protein] dehydratase: fabZ.
28. trans-Hexadec-2-enoyl-[acp] <=> Hexadecanoyl-[acp]. Hexadecanoyl-[acp] + NAD+ <=> trans-Hexadec-2-enoyl-[acp] + NADH + H+ (R04969, EC 1.3.1.9). Catalysed by enoyl-[acyl-carrier protein] reductase II: fabK.

## Reaction sequence 2 (genes listed for only part of it)
1. Acetyl-CoA <=> Malonyl-CoA. ATP + Acetyl-CoA + HCO3- <=> ADP + Orthophosphate + Malonyl-CoA (R00742, EC 6.4.1.2). Catalysed by acetyl-CoA carboxylase, biotin carboxylase subunit: accC (K8O88_00565); acetyl-CoA carboxylase carboxyl transferase subunit alpha: accA (K8O88_00555); acetyl-CoA carboxylase carboxyl transferase subunit beta: accD (K8O88_00560); acetyl-CoA carboxylase biotin carboxyl carrier protein: accB (K8O88_00575).
2. Malonyl-CoA => Malonyl-[acyl-carrier protein]. Malonyl-CoA + Acyl-carrier protein <=> CoA + Malonyl-[acyl-carrier protein] (R01626, EC 2.3.1.39). Catalysed by [acyl-carrier-protein] S-malonyltransferase: fabD (K8O88_00590).
3. From the substrate of step 1: Acetyl-CoA => Acetyl-[acyl-carrier protein]. Reaction R01624.
4. Acetyl-[acyl-carrier protein] + Malonyl-[acyl-carrier protein] => Acetoacetyl-[acp]. Reaction R04355 (fabF), as in step 1 of reaction sequence 1.
  Alternative to steps 3-4: Acetyl-CoA + Malonyl-[acyl-carrier protein] => Acetoacetyl-[acp]. Acetyl-CoA + Malonyl-[acyl-carrier protein] <=> Acetoacetyl-[acp] + CoA + CO2 (R10707, EC 2.3.1.180). Catalysed by 3-oxoacyl-[acyl-carrier-protein] synthase III: K8O88_00605.

## Further reactions
  Acyl-[acyl-carrier protein] + Malonyl-[acyl-carrier protein] => 3-Oxoacyl-[acyl-carrier protein]. Acyl-[acyl-carrier protein] + Malonyl-[acyl-carrier protein] <=> 3-Oxoacyl-[acyl-carrier protein] + CO2 + Acyl-carrier protein (R02768, EC 2.3.1.179). Catalysed by 3-oxoacyl-[acyl-carrier-protein] synthase II: fabF.
  3-Oxoacyl-[acyl-carrier protein] <=> (3R)-3-Hydroxyacyl-[acyl-carrier protein]. (3R)-3-Hydroxyacyl-[acyl-carrier protein] + NADP+ <=> 3-Oxoacyl-[acyl-carrier protein] + NADPH + H+ (R02767, EC 1.1.1.100). Catalysed by 3-oxoacyl-[acyl-carrier protein] reductase: fabG.
  (3R)-3-Hydroxyacyl-[acyl-carrier protein] <=> trans-2,3-Dehydroacyl-[acyl-carrier protein]. (3R)-3-Hydroxyacyl-[acyl-carrier protein] <=> trans-2,3-Dehydroacyl-[acyl-carrier protein] + H2O (R10208, EC 4.2.1.59). Catalysed by 3-hydroxyacyl-[acyl-carrier-protein] dehydratase: fabZ.
  trans-2,3-Dehydroacyl-[acyl-carrier protein] <=> Acyl-[acyl-carrier protein]. Acyl-[acyl-carrier protein] + NAD+ <=> trans-2,3-Dehydroacyl-[acyl-carrier protein] + NADH + H+ (R01403, EC 1.3.1.9). Catalysed by enoyl-[acyl-carrier protein] reductase II: fabK.
  Hexadecanoyl-[acp] + Malonyl-[acyl-carrier protein] => 3-Oxostearoyl-[acp]. Hexadecanoyl-[acp] + Malonyl-[acyl-carrier protein] <=> 3-Oxostearoyl-[acp] + Acyl-carrier protein + CO2 (R07762, EC 2.3.1.179). Catalysed by 3-oxoacyl-[acyl-carrier-protein] synthase II: fabF.
  3-Oxostearoyl-[acp] <=> (3R)-3-Hydroxyoctadecanoyl-[acyl-carrier protein]. 3-Oxostearoyl-[acp] + NADPH + H+ <=> (3R)-3-Hydroxyoctadecanoyl-[acyl-carrier protein] + NADP+ (R07763, EC 1.1.1.100). Catalysed by 3-oxoacyl-[acyl-carrier protein] reductase: fabG.
  (3R)-3-Hydroxyoctadecanoyl-[acyl-carrier protein] <=> (2E)-Octadecenoyl-[acp]. (3R)-3-Hydroxyoctadecanoyl-[acyl-carrier protein] <=> (2E)-Octadecenoyl-[acp] + H2O (R07764, EC 2.3.1.-, 4.2.1.-). Catalysed by 3-hydroxyacyl-[acyl-carrier-protein] dehydratase: fabZ.
  (2E)-Octadecenoyl-[acp] <=> Octadecanoyl-[acyl-carrier protein]. (2E)-Octadecenoyl-[acp] + NADH + H+ <=> Octadecanoyl-[acyl-carrier protein] + NAD+ (R07765, EC 1.3.1.9). Catalysed by enoyl-[acyl-carrier protein] reductase II: fabK.

This pathway is Fatty acid biosynthesis - Granulicatella adiacens.
KEGG pathway gad00061
Class: Metabolism > Lipid metabolism

## Modules complete in this genome
  Fatty acid biosynthesis, initiation (M00082)
  Fatty acid biosynthesis, elongation (M00083)
